Lipopolysaccharide Biosynthesis / Recycling in Sphingomonas adhaesiva NBRC 15099
Subsystem of EMBL GEMs Sphingomonas adhaesiva NBRC 15099, a genome-scale metabolic model of Sphingomonas adhaesiva NBRC 15099. It holds 4 reactions.
The model file names no subsystems; reactions are grouped by the subsystem or pathway that their identifiers have in BiGG, VMH, KEGG or MetaCyc, so a group may be only a fragment of its pathway.

reaction | equation | compartment | EC | gene rule | PMID
Galactosyltransferase LPS O antigen biosynthesis | Undecaprenyl phosphate + UDPgalactose => UMP + Undecaprenyl-diphosphate-galactose | cytosol | - | - | -
Rhamnosyl transferase LPS O antigen biosynthesis | DTDP-L-rhamnose + Undecaprenyl-diphosphate-galactose => DTDP + H+ + Undecaprenyl-diphosphate-galactose-rhamnose | cytosol | - | - | -
Mannosyl transferase LPS O antigen biosynthesis | GDP-D-mannose + Undecaprenyl-diphosphate-galactose-rhamnose => GDP + H+ + Undecaprenyl-diphosphate-galactose-rhamnose-mannose | cytosol | - | - | -
Abequosyl transferase LPS O antigen biosynthesis | Undecaprenyl-diphosphate-galactose-rhamnose-mannose + CDP-abequose => CDP + H+ + Undecaprenyl diphosphate galactose-rhamnose-mannose-abequose | cytosol | - | - | -